Triacylglycerol biosynthesis in Streptomyces acidicola

Class: Glycerolipid metabolism. Proteins placed by automatic annotation (unreviewed entries).

Member: diacylglycerol O-acyltransferase (EC 2.3.1.20). Genes: FPZ41_26515 (A0A5N8X0G5)
  an acyl-CoA + a 1,2-diacyl-sn-glycerol = a triacyl-sn-glycerol + CoA [RHEA:10868]
